Transport, Inner Membrane in Verrucosispora sediminis CGMCC 4 3550
Subsystem of EMBL GEMs Verrucosispora sediminis CGMCC 4 3550, a genome-scale metabolic model of Verrucosispora sediminis CGMCC 4 3550. It holds 89 reactions and 51 genes.
The model file names no subsystems; reactions are grouped by the subsystem or pathway that their identifiers have in BiGG, VMH, KEGG or MetaCyc, so a group may be only a fragment of its pathway.

1. 1,2 diacylglycerol transport via flipping (periplasm to cytoplasm, n-C16:0)
   1,2-Diacyl-sn-glycerol (dihexadecanoyl, n-C16:0) [periplasm] → 1,2-Diacyl-sn-glycerol (dihexadecanoyl, n-C16:0) [cytosol]

2. 2-Acyl-sn-glycero-3-phosphoethanolamine (n-C12:0) transporter via facilitated diffusion (periplasm)
   2-Acyl-sn-glycero-3-phosphoethanolamine (n-C12:0) [periplasm] → 2-Acyl-sn-glycero-3-phosphoethanolamine (n-C12:0) [cytosol]

3. 2-Acyl-sn-glycero-3-phosphoethanolamine (n-C14:0) transporter via facilitated diffusion (periplasm)
   2-Acyl-sn-glycero-3-phosphoethanolamine (n-C14:0) [periplasm] → 2-Acyl-sn-glycero-3-phosphoethanolamine (n-C14:0) [cytosol]

4. 2-Acyl-sn-glycero-3-phosphoethanolamine (n-C14:1) transporter via facilitated diffusion (periplasm)
   2-Acyl-sn-glycero-3-phosphoethanolamine (n-C14:1) [periplasm] → 2-Acyl-sn-glycero-3-phosphoethanolamine (n-C14:1) [cytosol]

5. 2-Acyl-sn-glycero-3-phosphoethanolamine (n-C16:1) transporter via facilitated diffusion (periplasm)
   2-Acyl-sn-glycero-3-phosphoethanolamine (n-C16:1) [periplasm] → 2-Acyl-sn-glycero-3-phosphoethanolamine (n-C16:1) [cytosol]

6. 2-Acyl-sn-glycero-3-phosphoethanolamine (n-C18:1) transporter via facilitated diffusion (periplasm)
   2-Acyl-sn-glycero-3-phosphoethanolamine (n-C18:1) [periplasm] → 2-Acyl-sn-glycero-3-phosphoethanolamine (n-C18:1) [cytosol]

7. 2-Acyl-sn-glycero-3-phosphoglycerol (n-C12:0) transporter via facilitated diffusion (periplasm)
   2-Acyl-sn-glycero-3-phosphoglycerol (n-C12:0) [periplasm] → 2-Acyl-sn-glycero-3-phosphoglycerol (n-C12:0) [cytosol]

8. 2-Acyl-sn-glycero-3-phosphoglycerol (n-C14:0) transporter via facilitated diffusion (periplasm)
   2-Acyl-sn-glycero-3-phosphoglycerol (n-C14:0) [periplasm] → 2-Acyl-sn-glycero-3-phosphoglycerol (n-C14:0) [cytosol]

9. 2-Acyl-sn-glycero-3-phosphoglycerol (n-C14:1) transporter via facilitated diffusion (periplasm)
   2-Acyl-sn-glycero-3-phosphoglycerol (n-C14:1) [periplasm] → 2-Acyl-sn-glycero-3-phosphoglycerol (n-C14:1) [cytosol]

10. 2-Acyl-sn-glycero-3-phosphoglycerol (n-C16:0) transporter via facilitated diffusion (periplasm)
   2-Acyl-sn-glycero-3-phosphoglycerol (n-C16:0) [periplasm] → 2-Acyl-sn-glycero-3-phosphoglycerol (n-C16:0) [cytosol]

11. 2-Acyl-sn-glycero-3-phosphoglycerol (n-C16:1) transporter via facilitated diffusion (periplasm)
   2-Acyl-sn-glycero-3-phosphoglycerol (n-C16:1) [periplasm] → 2-Acyl-sn-glycero-3-phosphoglycerol (n-C16:1) [cytosol]

12. 2-Acyl-sn-glycero-3-phosphoglycerol (n-C18:0) transporter via facilitated diffusion (periplasm)
   2-Acyl-sn-glycero-3-phosphoglycerol (n-C18:0) [periplasm] → 2-Acyl-sn-glycero-3-phosphoglycerol (n-C18:0) [cytosol]

13. 2-Acyl-sn-glycero-3-phosphoglycerol (n-C18:1) transporter via facilitated diffusion (periplasm)
   2-Acyl-sn-glycero-3-phosphoglycerol (n-C18:1) [periplasm] → 2-Acyl-sn-glycero-3-phosphoglycerol (n-C18:1) [cytosol]

14. H+/Isovalerate symport (periplasm)
   H+ [periplasm] + 3-Methylbutanoic acid [periplasm] → H+ [cytosol] + 3-Methylbutanoic acid [cytosol]
   Genes: WP_093402166.1 or WP_093410794.1

15. Na+/Isovalerate symport (periplasm)
   Sodium [periplasm] + 3-Methylbutanoic acid [periplasm] → Sodium [cytosol] + 3-Methylbutanoic acid [cytosol]
   Genes: WP_093402166.1 or WP_093410794.1

16. 4-hydroxybenzoaldehyde transport in via proton symport  (periplasm)
   H+ [periplasm] + 4-Hydroxybenzaldehyde [periplasm] → H+ [cytosol] + 4-Hydroxybenzaldehyde [cytosol]

17. 4 hydroxyphenylacetate transport in via proton symport periplasm
   H+ [periplasm] + 4-Hydroxyphenylacetate [periplasm] → H+ [cytosol] + 4-Hydroxyphenylacetate [cytosol]
   Genes: WP_093403103.1

18. Acetate reversible transport via proton symport (periplasm)
   Acetate [periplasm] + H+ [periplasm] ⇌ Acetate [cytosol] + H+ [cytosol]
   Genes: WP_093402166.1 or WP_093410794.1

19. Na+/Acetate symport (periplasm)
   Acetate [periplasm] + Sodium [periplasm] ⇌ Acetate [cytosol] + Sodium [cytosol]
   Genes: WP_093402166.1 or WP_093410794.1

20. D-alanyl-D-alanine (DalaDala) transport via ABC system (periplasm)
   ATP [cytosol] + H2O [cytosol] + D-Alanyl-D-alanine [periplasm] → ADP [cytosol] + D-Alanyl-D-alanine [cytosol] + H+ [cytosol] + Phosphate [cytosol]
   Genes: (WP_093402188.1 and WP_093404968.1 and WP_093405010.1 and WP_093410022.1 and WP_093410025.1) or (WP_093402188.1 and WP_093404968.1 and WP_093410017.1 and WP_093410022.1 and WP_093410025.1)

21. L-arginine transport out via proton antiport (cytoplasm to periplasm)
   L-Arginine [cytosol] + H+ [periplasm] → H+ [cytosol] + L-Arginine [periplasm]
   Genes: WP_093406245.1

22. Butanesulfonate transport via ABC system (periplasm)
   ATP [cytosol] + H2O [cytosol] + Butanesulfonate [periplasm] → ADP [cytosol] + Butanesulfonate [cytosol] + H+ [cytosol] + Phosphate [cytosol]
   Genes: WP_093402465.1 and WP_093403935.1 and WP_093408699.1

23. Butyrate transport via proton symport, reversible (periplasm)
   Butyrate (n-C4:0) [periplasm] + H+ [periplasm] ⇌ Butyrate (n-C4:0) [cytosol] + H+ [cytosol]
   Genes: WP_093402166.1 or WP_093410794.1

24. Butyrate transport via sodium symport (periplasm)
   Butyrate (n-C4:0) [periplasm] + Sodium [periplasm] → Butyrate (n-C4:0) [cytosol] + Sodium [cytosol]
   Genes: WP_093402166.1 or WP_093410794.1

25. Benzyl alcohol transport in via proton symport (periplasm)
   H+ [periplasm] + Benzyl alcohol [periplasm] → H+ [cytosol] + Benzyl alcohol [cytosol]

26. Calcium transport via ABC system (periplasm), EC 3.6.3.8
   ATP [cytosol] + H2O [cytosol] + Calcium [periplasm] → ADP [cytosol] + Calcium [cytosol] + H+ [cytosol] + Phosphate [cytosol]
   Genes: WP_093408613.1

27. Cellobiose transport via PEPPyr PTS
   Phosphoenolpyruvate [cytosol] + Cellobiose [extracellular space] → Pyruvate [cytosol] + 6pgg c [cytosol]

28. Pyruvate reversible transport via proton symport (periplasm)
   H+ [periplasm] + Pyruvate [periplasm] ⇌ H+ [cytosol] + Pyruvate [cytosol]
   Genes: WP_093402166.1 or WP_093410794.1

29. L-Cysteinylglycine (Cys-Gly) transport via ABC system (periplasm)
   ATP [cytosol] + H2O [cytosol] + Cys-Gly [periplasm] → ADP [cytosol] + Cys-Gly [cytosol] + H+ [cytosol] + Phosphate [cytosol]
   Genes: (WP_093402188.1 and WP_093404968.1 and WP_093405010.1 and WP_093410022.1 and WP_093410025.1) or (WP_093402188.1 and WP_093404968.1 and WP_093410017.1 and WP_093410022.1 and WP_093410025.1)

30. D-alanine transport in via proton symport (periplasm)
   D-Alanine [periplasm] + H+ [periplasm] → D-Alanine [cytosol] + H+ [cytosol]

31. D-arabinose transport via proton antiport (periplasm)
   H+ [periplasm] + D Arabinose [cytosol] → H+ [cytosol] + D Arabinose [periplasm]
   Genes: WP_093402807.1 or WP_093403209.1

32. Fatty-acid--CoA ligase (butanoate transport via vectoral Co-A coupling)
   ATP [cytosol] + CoA [cytosol] + Butyrate (n-C4:0) [periplasm] + H+ [periplasm] → AMP [cytosol] + Butanoyl-CoA [cytosol] + H+ [cytosol] + Diphosphate [cytosol]
   Genes: WP_093405740.1

33. Fatty-acid--CoA ligase (isovalerate transport via vectoral Co-A coupling)
   ATP [cytosol] + CoA [cytosol] + H+ [periplasm] + 3-Methylbutanoic acid [periplasm] → AMP [cytosol] + H+ [cytosol] + Diphosphate [cytosol] + Isovaleryl-CoA [cytosol]
   Genes: WP_093405740.1

34. Iron (III) transport via ABC system (GTP) (periplasm)
   GTP [cytosol] + H2O [cytosol] + Fe3+ [periplasm] → Fe3+ [cytosol] + GDP [cytosol] + H+ [cytosol] + Phosphate [cytosol]
   Genes: WP_093410254.1

35. Enterochelin transport2 via ABC system periplasm
   ATP [cytosol] + Enterochelin [cytosol] + H2O [cytosol] → ADP [cytosol] + H+ [cytosol] + Phosphate [cytosol] + Enterochelin [periplasm]
   Genes: WP_093409585.1

36. Enterochelin transport (secretion)
   Enterochelin [cytosol] + H+ [periplasm] → H+ [cytosol] + Enterochelin [periplasm]
   Genes: WP_093402250.1

37. Sn-glycerol-3-phosphoethanolamine transport via ABC system (periplasm)
   ATP [cytosol] + H2O [cytosol] + Sn-Glycero-3-phosphoethanolamine [periplasm] → ADP [cytosol] + Sn-Glycero-3-phosphoethanolamine [cytosol] + H+ [cytosol] + Phosphate [cytosol]

38. D-galactose transport via ABC system (periplasm), EC 3.6.3.17
   ATP [cytosol] + H2O [cytosol] + D-Galactose [periplasm] → ADP [cytosol] + D-Galactose [cytosol] + H+ [cytosol] + Phosphate [cytosol]
   Genes: WP_093402211.1 and WP_093402212.1 and WP_093402213.1 and WP_093402214.1

39. D-glucose transport via ABC system (periplasm), EC 3.6.3.17
   ATP [cytosol] + H2O [cytosol] + D-Glucose [periplasm] → ADP [cytosol] + D-Glucose [cytosol] + H+ [cytosol] + Phosphate [cytosol]
   Genes: WP_093402195.1 and WP_093402619.1 and WP_093407252.1 and WP_093409637.1

40. D-gluconate transport via proton symport, reversible (periplasm)
   D-Gluconate [periplasm] + H+ [periplasm] ⇌ D-Gluconate [cytosol] + H+ [cytosol]

41. Glycerol transport via channel (periplasm)
   Glycerol [cytosol] ⇌ Glycerol [periplasm]
   Genes: none (spontaneous)

42. H2O transport via diffusion (periplasm)
   H2O [periplasm] ⇌ H2O [cytosol]
   Genes: none (spontaneous)

43. Hexanoate transport via proton symport, reversible (periplasm)
   H+ [periplasm] + Hexanoate (n-C6:0) [periplasm] ⇌ H+ [cytosol] + Hexanoate (n-C6:0) [cytosol]

44. L-isoleucine transport via ABC system (periplasm)
   ATP [cytosol] + H2O [cytosol] + L-Isoleucine [periplasm] → ADP [cytosol] + H+ [cytosol] + L-Isoleucine [cytosol] + Phosphate [cytosol]
   Genes: (WP_093401488.1 and WP_093401490.1 and WP_093401491.1 and WP_093401492.1 and WP_093402230.1) or (WP_093401490.1 and WP_093401491.1 and WP_093401492.1 and WP_093402231.1 and WP_093403522.1) or (WP_093401490.1 and WP_093401492.1 and WP_093402231.1 and WP_093403522.1 and WP_093406136.1) or (WP_093401490.1 and WP_093402231.1 and WP_093403520.1 and WP_093403522.1 and WP_093406136.1)

45. Lactose transport via proton aniport (periplasm)
   Lactose [cytosol] + H+ [periplasm] → H+ [cytosol] + Lactose [periplasm]
   Genes: WP_093402807.1

46. L-leucine transport via ABC system (periplasm)
   ATP [cytosol] + H2O [cytosol] + L-Leucine [periplasm] → ADP [cytosol] + H+ [cytosol] + L-Leucine [cytosol] + Phosphate [cytosol]
   Genes: (WP_093401490.1 and WP_093402231.1 and WP_093403522.1 and WP_093406136.1) or (WP_093401488.1 and WP_093401490.1 and WP_093401491.1 and WP_093401492.1 and WP_093402230.1) or (WP_093401490.1 and WP_093401491.1 and WP_093401492.1 and WP_093402231.1 and WP_093403522.1) or (WP_093401490.1 and WP_093401492.1 and WP_093402231.1 and WP_093403522.1 and WP_093406136.1) or (WP_093401490.1 and WP_093402231.1 and WP_093403520.1 and WP_093403522.1 and WP_093406136.1)

47. L-lysine transport out via proton antiport (cytoplasm to periplasm)
   L-Lysine [cytosol] + H+ [periplasm] → H+ [cytosol] + L-Lysine [periplasm]
   Genes: WP_093405576.1 or WP_093406245.1

48. Phenylacetaldehyde reversible transport via proton symport (periplasm)
   H+ [periplasm] + Phenylacetaldehyde [periplasm] ⇌ H+ [cytosol] + Phenylacetaldehyde [cytosol]

49. Phosphatidylethanolamine transport via ABC system (n-C12:0, periplasm)
   ATP [cytosol] + H2O [cytosol] + Phosphatidylethanolamine (didodecanoyl, n-C12:0) [cytosol] → ADP [cytosol] + H+ [cytosol] + Phosphate [cytosol] + Phosphatidylethanolamine (didodecanoyl, n-C12:0) [periplasm]
   Genes: WP_093401533.1 or WP_093401607.1

50. Phosphatidylethanolamine transport via ABC system (n-C14:0, periplasm)
   ATP [cytosol] + H2O [cytosol] + Phosphatidylethanolamine (ditetradecanoyl, n-C14:0) [cytosol] → ADP [cytosol] + H+ [cytosol] + Phosphate [cytosol] + Phosphatidylethanolamine (ditetradecanoyl, n-C14:0) [periplasm]
   Genes: WP_093401607.1

51. Phosphatidylethanolamine transport via ABC system (n-C14:1, periplasm)
   ATP [cytosol] + H2O [cytosol] + Phosphatidylethanolamine (ditetradec-7-enoyl, n-C14:1) [cytosol] → ADP [cytosol] + H+ [cytosol] + Phosphate [cytosol] + Phosphatidylethanolamine (ditetradec-7-enoyl, n-C14:1) [periplasm]
   Genes: WP_093401607.1

52. Phosphatidylethanolamine transport via ABC system (n-C16:0, periplasm)
   ATP [cytosol] + H2O [cytosol] + Phosphatidylethanolamine (dihexadecanoyl, n-C16:0) [cytosol] → ADP [cytosol] + H+ [cytosol] + Phosphate [cytosol] + Phosphatidylethanolamine (dihexadecanoyl, n-C16:0) [periplasm]
   Genes: WP_093401533.1 or WP_093401607.1

53. Phosphatidylethanolamine transport via ABC system (n-C16:1, periplasm)
   ATP [cytosol] + H2O [cytosol] + Phosphatidylethanolamine (dihexadec-9enoyl, n-C16:1) [cytosol] → ADP [cytosol] + H+ [cytosol] + Phosphate [cytosol] + Phosphatidylethanolamine (dihexadec-9enoyl, n-C16:1) [periplasm]
   Genes: WP_093401533.1 or WP_093401607.1

54. Phosphatidylethanolamine transport via ABC system (n-C18:0, periplasm)
   ATP [cytosol] + H2O [cytosol] + Phosphatidylethanolamine (dioctadecanoyl, n-C18:0) [cytosol] → ADP [cytosol] + H+ [cytosol] + Phosphate [cytosol] + Phosphatidylethanolamine (dioctadecanoyl, n-C18:0) [periplasm]
   Genes: WP_093401533.1 or WP_093401607.1

55. Phosphatidylethanolamine transport via ABC system (n-C18:1, periplasm)
   ATP [cytosol] + H2O [cytosol] + Phosphatidylethanolamine (dioctadec-11-enoyl, n-C18:1) [cytosol] → ADP [cytosol] + H+ [cytosol] + Phosphate [cytosol] + Phosphatidylethanolamine (dioctadec-11-enoyl, n-C18:1) [periplasm]
   Genes: WP_093401533.1 or WP_093401607.1

56. Phosphatidylglycerol transport via ABC system (n-C12:0, periplasm)
   ATP [cytosol] + H2O [cytosol] + Phosphatidylglycerol (didodecanoyl, n-C12:0) [cytosol] → ADP [cytosol] + H+ [cytosol] + Phosphate [cytosol] + Phosphatidylglycerol (didodecanoyl, n-C12:0) [periplasm]
   Genes: WP_093401607.1

57. Phosphatidylglycerol transport via ABC system (n-C14:0, periplasm)
   ATP [cytosol] + H2O [cytosol] + Phosphatidylglycerol (ditetradecanoyl, n-C14:0) [cytosol] → ADP [cytosol] + H+ [cytosol] + Phosphate [cytosol] + Phosphatidylglycerol (ditetradecanoyl, n-C14:0) [periplasm]
   Genes: WP_093401607.1

58. Phosphatidylglycerol transport via ABC system (n-C14:1, periplasm)
   ATP [cytosol] + H2O [cytosol] + Phosphatidylglycerol (ditetradec-7-enoyl, n-C14:1) [cytosol] → ADP [cytosol] + H+ [cytosol] + Phosphate [cytosol] + Phosphatidylglycerol (ditetradec-7-enoyl, n-C14:1) [periplasm]
   Genes: WP_093401607.1

59. Phosphatidylglycerol transport via ABC system (n-C16:0, periplasm)
   ATP [cytosol] + H2O [cytosol] + Phosphatidylglycerol (dihexadecanoyl, n-C16:0) [cytosol] → ADP [cytosol] + H+ [cytosol] + Phosphate [cytosol] + Phosphatidylglycerol (dihexadecanoyl, n-C16:0) [periplasm]
   Genes: WP_093401607.1

60. Phosphatidylglycerol transport via ABC system (n-C16:1, periplasm)
   ATP [cytosol] + H2O [cytosol] + Phosphatidylglycerol (dihexadec-9-enoyl, n-C16:1) [cytosol] → ADP [cytosol] + H+ [cytosol] + Phosphate [cytosol] + Phosphatidylglycerol (dihexadec-9-enoyl, n-C16:1) [periplasm]
   Genes: WP_093401607.1

61. Phosphatidylglycerol transport via ABC system (n-C18:0, periplasm)
   ATP [cytosol] + H2O [cytosol] + Phosphatidylglycerol (dioctadecanoyl, n-C18:0) [cytosol] → ADP [cytosol] + H+ [cytosol] + Phosphate [cytosol] + Phosphatidylglycerol (dioctadecanoyl, n-C18:0) [periplasm]
   Genes: WP_093401607.1

62. Phosphatidylglycerol transport via ABC system (n-C18:1, periplasm)
   ATP [cytosol] + H2O [cytosol] + Phosphatidylglycerol (dioctadec-11-enoyl, n-C18:1) [cytosol] → ADP [cytosol] + H+ [cytosol] + Phosphate [cytosol] + Phosphatidylglycerol (dioctadec-11-enoyl, n-C18:1) [periplasm]
   Genes: WP_093401607.1

63. Phosphatidylglycerophosphate transport via ABC system (n-C12:0, periplasm)
   ATP [cytosol] + H2O [cytosol] + Phosphatidylglycerophosphate (didodecanoyl, n-C12:0) [cytosol] → ADP [cytosol] + H+ [cytosol] + Phosphate [cytosol] + Phosphatidylglycerophosphate (didodecanoyl, n-C12:0) [periplasm]
   Genes: WP_093401533.1 or WP_093401607.1

64. Phosphatidylglycerophosphate transport via ABC system (n-C16:0, periplasm)
   ATP [cytosol] + H2O [cytosol] + Phosphatidylglycerophosphate (dihexadecanoyl, n-C16:0) [cytosol] → ADP [cytosol] + H+ [cytosol] + Phosphate [cytosol] + Phosphatidylglycerophosphate (dihexadecanoyl, n-C16:0) [periplasm]
   Genes: WP_093401533.1 or WP_093401607.1

65. Protoheme transport via ABC system (periplasm), EC 3.6.3.41
   ATP [cytosol] + H2O [cytosol] + Protoheme [cytosol] → ADP [cytosol] + H+ [cytosol] + Phosphate [cytosol] + Protoheme [periplasm]

66. Inorganic diphosphatase (one proton translocation) (periplasm), EC 3.6.1.1
   H2O [cytosol] + Diphosphate [cytosol] → 2 Phosphate [cytosol] + H+ [periplasm]
   Genes: WP_093404070.1

67. H+/Propionate symporter (periplasm)
   H+ [periplasm] + Propionate (n-C3:0) [periplasm] → H+ [cytosol] + Propionate (n-C3:0) [cytosol]
   Genes: WP_093402166.1 or WP_093410794.1

68. Na+/Propionate symporter (periplasm)
   Sodium [periplasm] + Propionate (n-C3:0) [periplasm] → Sodium [cytosol] + Propionate (n-C3:0) [cytosol]
   Genes: WP_093402166.1 or WP_093410794.1

69. L-Prolinylglycine (Pro-Gly) transport via ABC system (periplasm)
   ATP [cytosol] + H2O [cytosol] + L-Prolinylglycine [periplasm] → ADP [cytosol] + H+ [cytosol] + Phosphate [cytosol] + L-Prolinylglycine [cytosol]
   Genes: (WP_093402188.1 and WP_093404968.1 and WP_093405010.1 and WP_093410022.1 and WP_093410025.1) or (WP_093402188.1 and WP_093404968.1 and WP_093410017.1 and WP_093410022.1 and WP_093410025.1)

70. Putrescine transport in via proton symport
   H+ [periplasm] + Putrescine [periplasm] → H+ [cytosol] + Putrescine [cytosol]
   Genes: WP_093404660.1

71. P XYLtpp
   P-methyltoluene [periplasm] ⇌ P-methyltoluene [cytosol]

72. Pyruvate transport via sodium symport
   Sodium [periplasm] + Pyruvate [periplasm] → Sodium [cytosol] + Pyruvate [cytosol]
   Genes: WP_093402166.1 or WP_093410794.1

73. D-ribose transport via ABC system (periplasm), EC 3.6.3.17
   ATP [cytosol] + H2O [cytosol] + D-Ribose [periplasm] → ADP [cytosol] + H+ [cytosol] + Phosphate [cytosol] + D-Ribose [cytosol]
   Genes: WP_093401395.1 or (WP_093402211.1 and WP_093402212.1 and WP_093402213.1) or (WP_093402211.1 and WP_093402212.1 and WP_093402213.1 and WP_093402214.1)

74. Salmochelin S4 transport via ABC system periplasm
   ATP [cytosol] + H2O [cytosol] + Salmochelin-S4 [cytosol] → ADP [cytosol] + H+ [cytosol] + Phosphate [cytosol] + Salmochelin-S4 [periplasm]
   Genes: WP_093409585.1

75. D Tartrate facilitated transport periplasm
   D-tartrate [periplasm] ⇌ D-tartrate [cytosol]

76. Taurine transport via ABC system (periplasm), EC 3.6.3.36
   ATP [cytosol] + H2O [cytosol] + Taurine [periplasm] → ADP [cytosol] + H+ [cytosol] + Phosphate [cytosol] + Taurine [cytosol]
   Genes: WP_093402465.1 and WP_093403935.1 and WP_093408699.1

77. L-threonine transport via ABC system (periplasm)
   ATP [cytosol] + H2O [cytosol] + L-Threonine [periplasm] → ADP [cytosol] + H+ [cytosol] + Phosphate [cytosol] + L-Threonine [cytosol]
   Genes: (WP_093401488.1 and WP_093401490.1 and WP_093401491.1 and WP_093401492.1 and WP_093402230.1) or (WP_093401490.1 and WP_093401491.1 and WP_093401492.1 and WP_093402231.1 and WP_093403522.1) or (WP_093401490.1 and WP_093401492.1 and WP_093402231.1 and WP_093403522.1 and WP_093406136.1) or (WP_093401490.1 and WP_093402231.1 and WP_093403520.1 and WP_093403522.1 and WP_093406136.1)

78. L-valine transport via ABC system (periplasm)
   ATP [cytosol] + H2O [cytosol] + L-Valine [periplasm] → ADP [cytosol] + H+ [cytosol] + Phosphate [cytosol] + L-Valine [cytosol]
   Genes: (WP_093401488.1 and WP_093401490.1 and WP_093401491.1 and WP_093401492.1 and WP_093402230.1) or (WP_093401490.1 and WP_093401491.1 and WP_093401492.1 and WP_093402231.1 and WP_093403522.1) or (WP_093401490.1 and WP_093401492.1 and WP_093402231.1 and WP_093403522.1 and WP_093406136.1) or (WP_093401490.1 and WP_093402231.1 and WP_093403520.1 and WP_093403522.1 and WP_093406136.1)

79. Vanillinproton symport transport
   H+ [periplasm] + Vanillin [periplasm] ⇌ H+ [cytosol] + Vanillin [cytosol]

80. L-arabinose transport via proton symport (periplasm)
   L-Arabinose [periplasm] + H+ [periplasm] ⇌ L-Arabinose [cytosol] + H+ [cytosol]

81. L-arabinose transport via proton antiport (periplasm)
   L-Arabinose [cytosol] + H+ [periplasm] → H+ [cytosol] + L-Arabinose [periplasm]
   Genes: WP_093402807.1

82. Arsenate reversible transport via symport (periplasm)
   H+ [periplasm] + Arsenate [periplasm] ⇌ Arsenate [cytosol] + H+ [cytosol]
   Genes: WP_093403382.1

83. Arsenate transporter via sodium antiport (periplasm)
   Arsenate [cytosol] + Sodium [periplasm] → Sodium [cytosol] + Arsenate [periplasm]

84. L-cysteine uptake via ABC system (periplasm), EC 3.6.3.21
   ATP [cytosol] + H2O [cytosol] + L-Cysteine [periplasm] → ADP [cytosol] + L-Cysteine [cytosol] + H+ [cytosol] + Phosphate [cytosol]

85. L-cysteine export via facilitated transport
   L-Cysteine [cytosol] → L-Cysteine [periplasm]
   Genes: WP_093402837.1

86. Glutathione export via ABC system (cytoplasm to periplasm)
   ATP [cytosol] + Reduced glutathione [cytosol] + H2O [cytosol] → ADP [cytosol] + H+ [cytosol] + Phosphate [cytosol] + Reduced glutathione [periplasm]
   Genes: WP_093409582.1

87. Reduced glutathione via ABC system (periplasm)
   ATP [cytosol] + H2O [cytosol] + Reduced glutathione [periplasm] → ADP [cytosol] + Reduced glutathione [cytosol] + H+ [cytosol] + Phosphate [cytosol]
   Genes: (WP_093402186.1 and WP_093402187.1 and WP_093402188.1 and WP_093405083.1) or (WP_093402186.1 and WP_093402187.1 and WP_093402188.1 and WP_093408822.1)

88. Melibiose transport in via symport (periplasm)
   H+ [periplasm] + Melibiose [periplasm] → H+ [cytosol] + Melibiose [cytosol]
   Genes: WP_093409679.1

89. Melibiose transport in via antiport (periplasm)
   Melibiose [cytosol] + H+ [periplasm] → H+ [cytosol] + Melibiose [periplasm]
   Genes: WP_093402807.1

Genes: WP_093402166.1, WP_093410794.1, WP_093403103.1, WP_093402188.1, WP_093404968.1, WP_093405010.1, WP_093410022.1, WP_093410025.1, WP_093410017.1, WP_093402807.1, WP_093406245.1, WP_093403382.1, WP_093402465.1, WP_093403935.1, WP_093408699.1, WP_093408613.1, WP_093402837.1, WP_093403209.1, WP_093405740.1, WP_093410254.1, WP_093409585.1, WP_093402250.1, WP_093402211.1, WP_093402212.1, WP_093402213.1, WP_093402214.1, WP_093402195.1, WP_093402619.1, WP_093407252.1, WP_093409637.1, WP_093409582.1, WP_093402186.1, WP_093402187.1, WP_093405083.1, WP_093408822.1, WP_093401488.1, WP_093401490.1, WP_093401491.1, WP_093401492.1, WP_093402230.1, WP_093402231.1, WP_093403522.1, WP_093406136.1, WP_093403520.1, WP_093405576.1, WP_093409679.1, WP_093401533.1, WP_093401607.1, WP_093404070.1, WP_093404660.1, WP_093401395.1